Pathway: Glycine, serine and threonine metabolism - Yersinia rohdei
KEGG pathway yro00260
Organism: Yersinia rohdei (Prokaryotes > Bacteria > Enterobacteria > Yersinia)
Projected from a reference pathway through KEGG orthologs, so not all of it need apply to this organism.
Class: Metabolism > Amino acid metabolism

[Threonine biosynthesis, aspartate => homoserine => threonine (module M00018, complete in this genome)]
1. L-Aspartate => 4-Phospho-L-aspartate. ATP + L-Aspartate <=> ADP + 4-Phospho-L-aspartate (R00480, EC 2.7.2.4). Catalysed by aspartate kinase: CH64_2290; bifunctional aspartokinase / homoserine dehydrogenase 1: CH64_3222; bifunctional aspartokinase / homoserine dehydrogenase 2: CH64_2701.
2. 4-Phospho-L-aspartate => L-Aspartate 4-semialdehyde. L-Aspartate 4-semialdehyde + Orthophosphate + NADP+ <=> 4-Phospho-L-aspartate + NADPH + H+ (R02291, EC 1.2.1.11). Catalysed by aspartate-semialdehyde dehydrogenase: asd (CH64_2431).
3. L-Aspartate 4-semialdehyde <=> L-Homoserine. L-Homoserine + NAD+ <=> L-Aspartate 4-semialdehyde + NADH + H+ (R01773, EC 1.1.1.3). Catalysed by bifunctional aspartokinase / homoserine dehydrogenase 1: CH64_3222; bifunctional aspartokinase / homoserine dehydrogenase 2: CH64_2701. Alternatively: L-Homoserine + NADP+ <=> L-Aspartate 4-semialdehyde + NADPH + H+ (R01775, EC 1.1.1.3). Catalysed by bifunctional aspartokinase / homoserine dehydrogenase 1: CH64_3222; bifunctional aspartokinase / homoserine dehydrogenase 2: CH64_2701.
4. L-Homoserine => O-Phospho-L-homoserine. ATP + L-Homoserine <=> ADP + O-Phospho-L-homoserine (R01771, EC 2.7.1.39). Catalysed by homoserine kinase: thrB (CH64_3223).
5. O-Phospho-L-homoserine => L-Threonine. O-Phospho-L-homoserine + H2O <=> L-Threonine + Orthophosphate (R01466, EC 4.2.3.1). Catalysed by threonine synthase: thrC (CH64_3224).

[Serine biosynthesis, glycerate-3P => serine (module M00020, complete in this genome)]
1. 3-Phospho-D-glycerate <=> 3-Phosphonooxypyruvate. 3-Phospho-D-glycerate + NAD+ <=> 3-Phosphonooxypyruvate + NADH + H+ (R01513, EC 1.1.1.95). Catalysed by D-3-phosphoglycerate dehydrogenase / 2-oxoglutarate reductase: serA (CH64_1794).
2. 3-Phosphonooxypyruvate <=> O-Phospho-L-serine. O-Phospho-L-serine + 2-Oxoglutarate <=> 3-Phosphonooxypyruvate + L-Glutamate (R04173, EC 2.6.1.52). Catalysed by phosphoserine aminotransferase: serC (CH64_1034).
3. O-Phospho-L-serine => L-Serine. O-Phospho-L-serine + H2O <=> L-Serine + Orthophosphate (R00582, EC 3.1.3.3). Catalysed by phosphoserine phosphatase: serB (CH64_3203).

[Glycine cleavage system (module M00621, complete in this genome)]
1. Glycine + Lipoylprotein <=> [Protein]-S8-aminomethyldihydrolipoyllysine + CO2 (R03425, EC 1.4.4.2). Catalysed by glycine cleavage system P protein (glycine dehydrogenase): gcvP (CH64_1785).
2. [Protein]-S8-aminomethyldihydrolipoyllysine + Tetrahydrofolate <=> Dihydrolipoylprotein + 5,10-Methylenetetrahydrofolate + Ammonia (R04125, EC 2.1.2.10). Catalysed by glycine cleavage system T protein (aminomethyltransferase): gcvT (CH64_1787).
3. Dihydrolipoylprotein => Lipoylprotein. Dihydrolipoylprotein + NAD+ <=> Lipoylprotein + NADH + H+ (R03815, EC 1.8.1.4). Catalysed by dihydrolipoyl dehydrogenase: CH64_2716, lpdA (CH64_3316).
4. From the substrate of step 2: Glycine + Tetrahydrofolate => Ammonia + 5,10-Methylenetetrahydrofolate. Glycine + Tetrahydrofolate + NAD+ <=> 5,10-Methylenetetrahydrofolate + Ammonia + CO2 + NADH + H+ (R01221, EC 1.4.1.27). Catalysed by glycine cleavage system P protein (glycine dehydrogenase): gcvP; dihydrolipoyl dehydrogenase: CH64_2716, lpdA; glycine cleavage system T protein (aminomethyltransferase): gcvT; glycine cleavage system H protein: gcvH (CH64_1786).

[Cysteine biosynthesis, homocysteine + serine => cysteine (module M00338, complete in this genome)]
1. L-Serine + L-Homocysteine => L-Cystathionine. L-Serine + L-Homocysteine <=> L-Cystathionine + H2O (R01290, EC 4.2.1.22). Catalysed by cystathionine beta-synthase: CH64_1104.
2. L-Cystathionine <=> L-Cysteine. L-Cystathionine + H2O <=> L-Cysteine + Ammonia + 2-Oxobutanoate (R01001, EC 4.4.1.1). Catalysed by cystathionine gamma-lyase: CH64_1105.

[Further reactions]
  Glycine <=> L-Serine. 5,10-Methylenetetrahydrofolate + Glycine + H2O <=> Tetrahydrofolate + L-Serine (R00945, EC 2.1.2.1). Catalysed by glycine hydroxymethyltransferase: CH64_1490.
  L-Serine => Pyruvate. L-Serine <=> Pyruvate + Ammonia (R00220, EC 4.3.1.17, 4.3.1.19). Catalysed by L-serine dehydratase: CH64_1102, CH64_846; threonine dehydratase: CH64_2544, ilvA (CH64_2743).
  L-Threonine <=> Glycine. L-Threonine <=> Glycine + Acetaldehyde (R00751, EC 4.1.2.48). Catalysed by threonine aldolase: ltaE (CH64_1064).
  Glycine <=> L-2-Amino-3-oxobutanoic acid. Acetyl-CoA + Glycine <=> CoA + L-2-Amino-3-oxobutanoic acid (R00371, EC 2.3.1.29). Catalysed by glycine C-acetyltransferase: kbl (CH64_2660).
  Glycine <=> L-Allothreonine. L-Allothreonine <=> Glycine + Acetaldehyde (R06171, EC 4.1.2.48). Catalysed by threonine aldolase: ltaE.
  L-Allothreonine => L-2-Amino-3-oxobutanoic acid. L-Allothreonine + NADP+ <=> L-2-Amino-3-oxobutanoic acid + NADPH + H+ (R10851, EC 1.1.1.381). Catalysed by 3-hydroxy acid dehydrogenase / malonic semialdehyde reductase: ydfG (CH64_576).
  L-Threonine => 2-Oxobutanoate. L-Threonine <=> 2-Oxobutanoate + Ammonia (R00996, EC 4.3.1.19). Catalysed by threonine dehydratase: CH64_2544, ilvA.
  L-Threonine => L-2-Amino-3-oxobutanoic acid. L-Threonine + NAD+ <=> L-2-Amino-3-oxobutanoic acid + NADH + H+ (R01465, EC 1.1.1.103). Catalysed by threonine 3-dehydrogenase: tdh (CH64_2661).
  L-Serine <=> D-Serine (R00589, EC 5.1.1.10). Catalysed by amino-acid racemase: CH64_1253.
  D-Serine <=> Pyruvate. D-Serine <=> Pyruvate + Ammonia (R00221, EC 4.3.1.18). Catalysed by D-serine dehydratase: dsdA (CH64_3415).
  L-Serine => L-Cysteine. L-Serine + Hydrogen sulfide <=> L-Cysteine + H2O (R00891, EC 4.2.1.22). Catalysed by cystathionine beta-synthase: CH64_1104.
  L-Serine => Phosphatidylserine. CDP-diacylglycerol + L-Serine <=> CMP + Phosphatidylserine (R01800, EC 2.7.8.8). Catalysed by CDP-diacylglycerol---serine O-phosphatidyltransferase: pssA (CH64_3479).
  L-Serine => L-Tryptophan. L-Serine + Indoleglycerol phosphate <=> L-Tryptophan + D-Glyceraldehyde 3-phosphate + H2O (R02722, EC 4.2.1.20). Catalysed by tryptophan synthase alpha chain: trpA (CH64_495); tryptophan synthase beta chain: trpB (CH64_496).
  D-Glycerate <=> Hydroxypyruvate. D-Glycerate + NAD+ <=> Hydroxypyruvate + NADH + H+ (R01388, EC 1.1.1.81). Catalysed by glyoxylate/hydroxypyruvate/2-ketogluconate reductase: ghrB (CH64_2535); glyoxylate/hydroxypyruvate reductase: CH64_382.
  D-Glycerate <=> Hydroxypyruvate. D-Glycerate + NADP+ <=> Hydroxypyruvate + NADPH + H+ (R01392, EC 1.1.1.79, 1.1.1.81). Catalysed by glyoxylate/hydroxypyruvate/2-ketogluconate reductase: ghrB; glyoxylate/hydroxypyruvate reductase: CH64_382.
  D-Glycerate => 2-Phospho-D-glycerate. D-Glycerate + ATP <=> 2-Phospho-D-glycerate + ADP (R08572, EC 2.7.1.165). Catalysed by glycerate 2-kinase: CH64_2974.
  2-Phospho-D-glycerate <=> 3-Phospho-D-glycerate (R01518, EC 5.4.2.11, 5.4.2.12). Catalysed by 2,3-bisphosphoglycerate-dependent phosphoglycerate mutase: gpmA (CH64_3810); 2,3-bisphosphoglycerate-independent phosphoglycerate mutase: gpmI (CH64_2664); 2,3-bisphosphoglycerate-dependent phosphoglycerate mutase: CH64_3219.

[Modules complete in this genome]
  Serine biosynthesis, glycerate-3P => serine (M00020)
  Cysteine biosynthesis, homocysteine + serine => cysteine (M00338)
  Threonine biosynthesis, aspartate => homoserine => threonine (M00018)
  Glycine cleavage system (M00621)
